# RNA biosynthesis > RNA polymerase II-dependent transcription > transcription elongation > ELONGATOR transcription elongation complex > component ELP1

Organism: Petunia axillaris
Source: MapMan bin assignment (PLAZA 5.0)

Genes assigned to this bin (1):
- Peaxi162Scf00015g01616

Identifier: 15.3.5.2.1
Parent bin: RNA biosynthesis > RNA polymerase II-dependent transcription > transcription elongation > ELONGATOR transcription elongation complex
